NAD(+) biosynthesis in Glaucomycena venus

Class: Cofactor biosynthesis. Proteins placed by automatic annotation (unreviewed entries).

Sub-pathway: nicotinate D-ribonucleotide from nicotinate
Step 1 of 1: nicotinate phosphoribosyltransferase (EC 6.3.4.21). Genes: MVEN_02479300 (A0A8H6WXC6)
  5-phospho-alpha-D-ribose 1-diphosphate + nicotinate + ATP + H2O = nicotinate beta-D-ribonucleotide + ADP + phosphate + diphosphate [RHEA:36163]

Sub-pathway: quinolinate from L-kynurenine
Step 2 of 3: kynureninase (EC 3.7.1.3). Genes: MVEN_02061900 (A0A8H6XC62)
  L-kynurenine + H2O = anthranilate + L-alanine + H(+) [RHEA:16813]
  3-hydroxy-L-kynurenine + H2O = 3-hydroxyanthranilate + L-alanine + H(+) [RHEA:25143]
Step 3 of 3: 3-hydroxyanthranilate 3,4-dioxygenase (EC 1.13.11.6). Genes: BNA1 (MVEN_00215600, A0A8H6Z132)
  3-hydroxyanthranilate + O2 = (2Z,4Z)-2-amino-3-carboxymuconate 6-semialdehyde [RHEA:17953]

Sub-pathway: nicotinate D-ribonucleotide from quinolinate
Step 1 of 1: nicotinate-nucleotide diphosphorylase (carboxylating) (EC 2.4.2.19). Genes: MVEN_01227200 (A0A8H7CYI3)
  nicotinate beta-D-ribonucleotide + CO2 + diphosphate = quinolinate + 5-phospho-alpha-D-ribose 1-diphosphate + 2 H(+) [RHEA:12733]

Sub-pathway: deamido-NAD(+) from nicotinate D-ribonucleotide
Step 1 of 1: nicotinate-nucleotide adenylyltransferase (EC 2.7.7.18); nicotinamide-nucleotide adenylyltransferase (EC 2.7.7.1). Genes: MVEN_00571400 (A0A8H6YP43)
  nicotinate beta-D-ribonucleotide + ATP + H(+) = deamido-NAD(+) + diphosphate [RHEA:22860]
  beta-nicotinamide D-ribonucleotide + ATP + H(+) = diphosphate + NAD(+) [RHEA:21360]

Sub-pathway: NAD(+) from deamido-NAD(+) (L-Gln route)
Step 1 of 1: NAD(+) synthase (glutamine-hydrolyzing) (EC 6.3.5.1). Genes: MVEN_01002400 (A0A8H7CZT6)
  deamido-NAD(+) + L-glutamine + ATP + H2O = L-glutamate + AMP + diphosphate + NAD(+) + H(+) [RHEA:24384]
